# Various types of N-glycan biosynthesis - Prunus avium (sweet cherry)
KEGG pathway pavi00513
Organism: Prunus avium (sweet cherry) (Eukaryotes > Plants > Eudicots > Rose family)
Genes are placed on KEGG's reference pathway by orthology. The organism may not use every step.
Class: Metabolism > Glycan biosynthesis and metabolism

## Reactions
- (Glc)3 (GlcNAc)2 (Man)9 (PP-Dol)1 + Protein asparagine => Dolichyl diphosphate + (Glc)3 (GlcNAc)2 (Man)9 (Asn)1. Protein asparagine + G00008 <=> Dolichyl diphosphate + G00009 (R05976, EC 2.4.99.18). Catalysed by dolichyl-diphosphooligosaccharide---protein glycosyltransferase subunit 4: 110756557, 110760983; dolichyl-diphosphooligosaccharide---protein glycosyltransferase: STT3B (110745564), STT3A (110751012); dolichyl-diphosphooligosaccharide---protein glycosyltransferase subunit 1 (ribophorin I): 110746084, 110766332, 110767639; dolichyl-diphosphooligosaccharide---protein glycosyltransferase subunit 2 (ribophorin II): HAP6 (110757472); dolichyl-diphosphooligosaccharide---protein glycosyltransferase subunit DAD1/OST2: 110767398, 110770649; dolichyl-diphosphooligosaccharide---protein glycosyltransferase subunit DDOST/WBP1: 110752972, 110769293; dolichyl-diphosphooligosaccharide---protein glycosyltransferase subunit MAGT1/TUSC3: 110763056, 110763929; oligosaccharyltransferase complex subunit OSTC: 110758388; transmembrane protein 258: 110750954; dolichyl-diphosphooligosaccharide--protein glycosyltransferase subunit KCP2: 110750609.
- (GlcNAc)2 (Man)9 (Asn)1 => (GlcNAc)2 (Man)8 (Asn)1. H2O + G00011 <=> D-Mannose + G10694 (R06722, EC 3.2.1.209). Catalysed by endoplasmic reticulum Man9GlcNAc2 1,2-alpha-mannosidase: MNS3 (110773985).
- (GlcNAc)2 (Man)8 (Asn)1 => (GlcNAc)2 (Man)5 (Asn)1. G10694 + 3 H2O <=> G00012 + 3 D-Mannose (R12479, EC 3.2.1.113). Catalysed by mannosyl-oligosaccharide alpha-1,2-mannosidase: MNS1 (110752360), 110758442.
- (GlcNAc)2 (Man)5 (Asn)1 => (GlcNAc)3 (Man)5 (Asn)1. UDP-N-acetyl-D-glucosamine + G00012 <=> UDP + G00013 (R05983, EC 2.4.1.101). Catalysed by alpha-1,3-mannosyl-glycoprotein beta-1,2-N-acetylglucosaminyltransferase: CGL1 (110754708).
- (GlcNAc)3 (Man)5 (Asn)1 => (GlcNAc)3 (Man)3 (Asn)1. G00013 + 2 H2O <=> G00014 + 2 alpha-D-Mannose (R05984, EC 3.2.1.114). Catalysed by alpha-mannosidase II: GMII (110756683).
- (GlcNAc)3 (Man)3 (Asn)1 => (GlcNAc)4 (Man)3 (Asn)1. UDP-N-acetyl-D-glucosamine + G00014 <=> UDP + G00015 (R05985, EC 2.4.1.143). Catalysed by alpha-1,6-mannosyl-glycoprotein beta-1,2-N-acetylglucosaminyltransferase: 110749976.
- (GlcNAc)4 (Man)3 (Asn)1 => (GlcNAc)4 (Man)3 (Xyl)1 (Asn)1. UDP-D-xylose + G00015 <=> UDP + G00179 (R06016, EC 2.4.2.38). Catalysed by glycoprotein 2-beta-D-xylosyltransferase: XYLT (110758283).
- (GlcNAc)4 (Man)3 (Xyl)1 (Asn)1 => (GlcNAc)4 (LFuc)1 (Man)3 (Xyl)1 (Asn)1. GDP-L-fucose + G00179 <=> GDP + G13056 (R09318, EC 2.4.1.214). Catalysed by glycoprotein 3-alpha-L-fucosyltransferase: 110771695.
- (GlcNAc)3 (LFuc)1 (Man)3 (Asn)1 => (GlcNAc)3 (LFuc)2 (Man)3. GDP-L-fucose + G10770 <=> GDP + G05477 (R11318, EC 2.4.1.214). Catalysed by glycoprotein 3-alpha-L-fucosyltransferase: 110771695.
- UDP-N-acetyl-D-glucosamine + N-Acetyl-D-glucosaminyldiphosphodolichol <=> UDP + N,N'-Chitobiosyldiphosphodolichol (R05970, EC 2.4.1.141). Catalysed by beta-1,4-N-acetylglucosaminyltransferase: 110759761; beta-1,4-N-acetylglucosaminyltransferase: 110766604.
- GDP-D-mannose + N,N'-Chitobiosyldiphosphodolichol <=> GDP + G00003 (R05972, EC 2.4.1.142). Catalysed by beta-1,4-mannosyltransferase: 110772884.
- GDP-D-mannose + G00003 <=> GDP + G00004 (R05973, EC 2.4.1.132). Catalysed by alpha-1,3/alpha-1,6-mannosyltransferase: 110754544, 110771820.
- G00005 + GDP-D-mannose <=> G10526 + GDP (R06127, EC 2.4.1.131). Catalysed by alpha-1,2-mannosyltransferase: LEW3 (110749776).
- G10526 + GDP-D-mannose <=> G00006 + GDP (R06128, EC 2.4.1.131). Catalysed by alpha-1,2-mannosyltransferase: LEW3.
- GDP-D-mannose + G00004 <=> GDP + G00005 (R06238, EC 2.4.1.257). Catalysed by alpha-1,3/alpha-1,6-mannosyltransferase: 110754544, 110771820.
- Dolichyl phosphate D-mannose + G00006 <=> Dolichyl phosphate + G10595 (R06258, EC 2.4.1.258). Catalysed by alpha-1,3-mannosyltransferase: ALG3 (110761861).
- Dolichyl phosphate D-mannose + G10596 <=> Dolichyl phosphate + G10597 (R06260, EC 2.4.1.260). Catalysed by alpha-1,6-mannosyltransferase: ALG12 (110745699).
- Dolichyl phosphate D-mannose + G10597 <=> Dolichyl phosphate + G00007 (R06261, EC 2.4.1.261). Catalysed by alpha-1,2-mannosyltransferase: EBS3 (110758193).

## Interactions and regulation (reference wiring, genes placed by orthology)
- MNS3 is linked to MNS1/110758442 [MAN1A_C] (relation type not given).
- MNS1/110758442 [MAN1A_C] is linked to CGL1 (relation type not given).
- CGL1 is linked to GMII (relation type not given).
- GMII is linked to 110749976 [MGAT2] (relation type not given).
- 110749976 [MGAT2] is linked to XYLT (relation type not given).
- XYLT is linked to 110771695 [glycoprotein 3-alpha-L-fucosyltransferase] (relation type not given).
- 110771695 [glycoprotein 3-alpha-L-fucosyltransferase] is linked to GALT1 and HEXO1/HEXO2/110756681 [HEXA_B] (relation type not given).
- GALT1 is linked to FUT13 (relation type not given).
- FUT13 is linked to HEXO1/HEXO2/110756681 [HEXA_B] (relation type not given).

## Other genes on the map
- GALT1 (110751322): beta-1,3-galactosyltransferase GALT1 [K14413; EC 2.4.1.-]
- FUT13 (110767076): alpha-(1,4)-fucosyltransferase [K14412; EC 2.4.1.65]
- HEXO1 (110756663): beta-hexosaminidase 1 [K12373; EC 3.2.1.52]
- 110756681: beta-hexosaminidase 1-like [K12373; EC 3.2.1.52]
- HEXO2 (110760734): beta-hexosaminidase 2 [K12373; EC 3.2.1.52]

## Modules complete in this genome
- N-glycosylation by oligosaccharyltransferase (M00072)
